Biosynthesis of various plant secondary metabolites - Staphylococcus parequorum
KEGG pathway spak00999
Organism: Staphylococcus parequorum (Prokaryotes > Bacteria > Bacilli > Staphylococcus)
Projected from a reference pathway through KEGG orthologs, so not all of it need apply to this organism.
Only part of this genome's gene assignments is listed here.
Class: Metabolism > Biosynthesis of other secondary metabolites

Reactions
L-Methionine => S-Adenosyl-L-methionine. Orthophosphate + Diphosphate + S-Adenosyl-L-methionine <=> ATP + L-Methionine + H2O (R00177, EC 2.5.1.6). Catalysed by S-adenosylmethionine synthetase: metK (AAA453_07210).
